Minicystis-rosea (paromita98/RECONSTRUCTION-OF-GENOME-SCALE-METABOLIC-MODEL): L-aspartate degradation II (aerobic)
Organism: Minicystis rosea
4 reactions and 3 genes.

reaction | equation | compartment | EC | gene rule | PMID
L-Glutamate:ammonia ligase (ADP-forming) | NH3 + ATP + L-Glutamate => H+ + ADP + Phosphate + L-Glutamine | cytosol | 6.3.1.2 | NZ_CP016211_1_11647632_11649035 | -
L-Aspartate ammonia-lyase | L-Aspartate => NH3 + Fumarate | cytosol | 4.3.1.1 | NZ_CP016211_1_11113105_11111723 or NZ_CP016211_1_1559121_1557742 | -
glutamine synthetase, putative | NH3 + ATP + Undecaprenyl-diphospho-N-acetylmuramoyl-(N-acetylglucosamine)-L-alanyl-D-glutamyl-L-lysyl-D-alanyl-D-alanine => H+ + ADP + Phosphate + Undecaprenyl-diphospho-N-acetylmuramoyl-(N-acetylglucosamine)-L-alanyl-D-glutaminyl-L-lysyl-D-alanyl-D-alanine | cytosol | 6.3.1.2 | NZ_CP016211_1_11647632_11649035 | -
glutamine synthetase, putative | NH3 + ATP + Undecaprenyl-diphospho-N-acetylmuramoyl--N-acetylglucosamine-L-ala-D-glu-meso-2-6-diaminopimeloyl-D-ala-D-ala => H+ + ADP + Phosphate + Undecaprenyl-diphospho-N-acetylmuramoyl-(N-acetylglucosamine)-L-alanyl-D-glutaminyl-meso-2,6-diaminopimeloyl-D-alanyl-D-alanine | cytosol | 6.3.1.2 | NZ_CP016211_1_11647632_11649035 | -